Organism: Spodoptera exigua. Proteins placed by automatic annotation (unreviewed entries).

Sub-pathway: acetoacetate from (S)-3-hydroxy-3-methylglutaryl-CoA
Step 1 of 1: hydroxymethylglutaryl-CoA lyase (EC 4.1.3.4). Genes: Des4 (A0A1V0M858), HW555_002566 (A0A835GPN8)
  (3S)-3-hydroxy-3-methylglutaryl-CoA = acetoacetate + acetyl-CoA [RHEA:24404]

Pathway: (S)-3-hydroxy-3-methylglutaryl-CoA degradation (metabolic intermediate metabolism) in Spodoptera exigua.
